Organism: Paenibacillus taihuensis. Proteins placed by automatic annotation (unreviewed entries).

Sub-pathway: AMP from IMP
Step 1 of 2: adenylosuccinate synthase (EC 6.3.4.4). Genes: purA (A8990_1258, A0A3D9RR94), purA (A8990_115124, A0A3D9S6H8)
  IMP + L-aspartate + GTP = N(6)-(1,2-dicarboxyethyl)-AMP + GDP + phosphate + 2 H(+) [RHEA:15753]
Step 2 of 2: adenylosuccinate lyase (EC 4.3.2.2). Genes: A8990_10688 (A0A3D9SJV5)
  (2S)-2-[5-amino-1-(5-phospho-beta-D-ribosyl)imidazole-4-carboxamido]succinate = 5-amino-1-(5-phospho-beta-D-ribosyl)imidazole-4-carboxamide + fumarate [RHEA:23920]
  N(6)-(1,2-dicarboxyethyl)-AMP = fumarate + AMP [RHEA:16853]

Pathway: AMP biosynthesis via de novo pathway (purine metabolism) in Paenibacillus taihuensis.
